Pathway: Ribosome biogenesis in eukaryotes - Mycobacterium lepraemurium
KEGG pathway mlp03008
Organism: Mycobacterium lepraemurium (Prokaryotes > Bacteria > Actinomycetota > Mycobacterium)
Projected from a reference pathway through KEGG orthologs, so not all of it need apply to this organism.
Class: Genetic Information Processing > Translation

Ribosomes are the cellular factories responsible for making proteins. In eukaryotes, ribosome biogenesis involves the production and correct assembly of four rRNAs and about 80 ribosomal proteins. It requires hundreds of factors not present in the mature particle. In the absence of these proteins, ribosome biogenesis is stalled and cell growth is terminated even under optimal growth conditions. The primary pre-rRNA transcript is assembled into the 90S pre-ribosome, which contains both 40S and 60S assembly factors. Within this complex, the pre-rRNA is cleaved. pre-60S ribosomes are subjected to several sequential processing steps in the nucleoplasm involving numerous assembly intermediates before it is exported to the cytoplasm and matured into the 60S ribosomal subunit. The pre-40S ribosome is matured to the small ribosomal subunit in the cytoplasm by cleavage.

Genes
MLM_3011: ribonuclease III [K03685; EC 3.1.26.3]
MLM_2839: 3'-to-5' oligoribonuclease [K13288; EC 3.1.-.-]
